# Fructose and mannose metabolism - Gordonia polyisoprenivorans
KEGG pathway gpo00051
Organism: Gordonia polyisoprenivorans (Prokaryotes > Bacteria > Actinomycetota > Gordonia)
The steps and any description are KEGG's general ones. This genome's genes are matched to them by orthology.
Class: Metabolism > Carbohydrate metabolism

GDP-Man biosynthesis, Fru-6P => GDP-Man (module M01000, complete in this genome):
Step 1: D-Fructose 6-phosphate <=> D-Mannose 6-phosphate. D-Mannose 6-phosphate <=> D-Fructose 6-phosphate (R00772, EC 5.3.1.8). Catalysed by mannose-6-phosphate isomerase: manA (GPOL_c30940).
Step 2: D-Mannose 6-phosphate <=> D-Mannose 1-phosphate (R01818, EC 5.4.2.8). Catalysed by phosphomannomutase: GPOL_c33410.
Step 3: D-Mannose 1-phosphate => GDP-mannose. GTP + D-Mannose 1-phosphate <=> Diphosphate + GDP-mannose (R00885, EC 2.7.7.13). Catalysed by mannose-1-phosphate guanylyltransferase: GPOL_c17450.

Further reactions:
- D-Fructose => D-Fructose 6-phosphate. ATP + D-Fructose <=> ADP + D-Fructose 6-phosphate (R00760, EC 2.7.1.4). Catalysed by fructokinase: GPOL_c39240.
- D-Fructose 6-phosphate => D-Fructose 1,6-bisphosphate. ATP + D-Fructose 6-phosphate <=> ADP + D-Fructose 1,6-bisphosphate (R00756, EC 2.7.1.11). Catalysed by 6-phosphofructokinase 2: GPOL_c38350; ATP-dependent phosphofructokinase / diphosphate-dependent phosphofructokinase: pfp (GPOL_c30220).
- D-Fructose 1,6-bisphosphate => D-Fructose 6-phosphate. D-Fructose 1,6-bisphosphate + H2O <=> D-Fructose 6-phosphate + Orthophosphate (R00762, EC 3.1.3.11). Catalysed by fructose-1,6-bisphosphatase II: glpX (GPOL_c15690).
- D-Fructose 6-phosphate <=> D-Fructose 1,6-bisphosphate. Diphosphate + D-Fructose 6-phosphate <=> Orthophosphate + D-Fructose 1,6-bisphosphate (R00764, EC 2.7.1.90). Catalysed by ATP-dependent phosphofructokinase / diphosphate-dependent phosphofructokinase: pfp.
- D-Fructose 1,6-bisphosphate <=> D-Glyceraldehyde 3-phosphate. D-Fructose 1,6-bisphosphate <=> Glycerone phosphate + D-Glyceraldehyde 3-phosphate (R01068, EC 4.1.2.13). Catalysed by fructose-bisphosphate aldolase, class II: fba (GPOL_c43890).
- D-Glyceraldehyde 3-phosphate <=> Glycerone phosphate (R01015, EC 5.3.1.1). Catalysed by triosephosphate isomerase (TIM): tpiA (GPOL_c22760).
- D-Fructose 1-phosphate <=> Glycerone phosphate + D-Glyceraldehyde (R02568, EC 4.1.2.13). Catalysed by fructose-bisphosphate aldolase, class II: fba.
- D-Fructose 1-phosphate => D-Fructose 1,6-bisphosphate. ATP + D-Fructose 1-phosphate <=> ADP + D-Fructose 1,6-bisphosphate (R13203, EC 2.7.1.56). Catalysed by 1-phosphofructokinase: GPOL_c21160.
- D-Fructose => D-Fructose 1-phosphate. Protein N(pi)-phospho-L-histidine + D-Fructose <=> Protein histidine + D-Fructose 1-phosphate (R03232, EC 2.7.1.202). Catalysed by fructose PTS system EIIBC or EIIC component: GPOL_c21150.
- L-Rhamnose <=> L-Rhamnulose (R02437, EC 5.3.1.14). Catalysed by L-rhamnose isomerase / sugar isomerase: GPOL_c02360.
- L-Rhamnulose => L-Rhamnulose 1-phosphate. ATP + L-Rhamnulose <=> ADP + L-Rhamnulose 1-phosphate (R03014, EC 2.7.1.5). Catalysed by rhamnulokinase: GPOL_c02340.
- D-Sorbitol <=> D-Fructose. D-Sorbitol + NAD+ <=> D-Fructose + NADH + H+ (R00875, EC 1.1.1.14). Catalysed by L-iditol 2-dehydrogenase: GPOL_c45100.
- L-Fuculose 1-phosphate => (S)-Lactaldehyde + Glycerone phosphate. L-Fuculose 1-phosphate <=> Glycerone phosphate + (S)-Lactaldehyde (R02262, EC 4.1.2.17). Catalysed by L-fuculose-phosphate aldolase: GPOL_c34370, GPOL_c46110.
- D-Allose 6-phosphate <=> D-Allulose 6-phosphate (R09030, EC 5.3.1.6). Catalysed by ribose 5-phosphate isomerase B: GPOL_c10040, rpiB (GPOL_c19350).
- Mannitol <=> D-Fructose. Mannitol + NAD+ <=> D-Fructose + NADH + H+ (R00868, EC 1.1.1.67). Catalysed by mannitol 2-dehydrogenase: GPOL_c45110.

Modules complete in this genome:
- GDP-Man biosynthesis, Fru-6P => GDP-Man (M01000)
